Carnitine metabolism in Lentibacillus halodurans

Class: Amine and polyamine metabolism. Proteins placed by automatic annotation (unreviewed entries).

Member: carnitine 3-dehydrogenase (EC 1.1.1.108). Genes: SAMN04488072_10814 (A0A1I0YMW1)
  carnitine + NAD(+) = 3-dehydrocarnitine + NADH + H(+) [RHEA:19265]
